Organism: Sorghum bicolor
Source: MapMan bin assignment (PLAZA 5.0)

Genes assigned to this bin (1):
- LOC8078069 (uncharacterized LOC8078069)

MapMan bin: DNA damage response > homologous recombination repair (HR) > Smc5-Smc6 complex > NSE5-NSE6 subcomplex > component NSE5
Identifier: 14.3.6.3.1
Parent bin: DNA damage response > homologous recombination repair (HR) > Smc5-Smc6 complex > NSE5-NSE6 subcomplex
